# Integrated stress response (ISR) signaling pathway - Neorickettsia helminthoeca
KEGG pathway nhm04156
Organism: Neorickettsia helminthoeca (Prokaryotes > Bacteria > Alphaproteobacteria > Neorickettsia)
Genes are placed on KEGG's reference pathway by orthology. The organism may not use every step.
Only part of this genome's gene assignments is listed here.
Class: Cellular Processes > Cell growth and death

## Genes
* dnaK (NHE_0023): molecular chaperone DnaK [K04043]
* groL (NHE_0614): chaperonin GroEL [K04077; EC 5.6.1.7]
* htpG (NHE_0466): molecular chaperone HtpG [K04079]
